Pathway: Other types of O-glycan biosynthesis - Debaryomyces hansenii
KEGG pathway dha00514
Organism: Debaryomyces hansenii (Eukaryotes > Fungi > Ascomycetes > Pichiomycetes)
Genes are placed on KEGG's reference pathway by orthology. The organism may not use every step.
Class: Metabolism > Glycan biosynthesis and metabolism

Reactions:
- Dolichyl phosphate D-mannose + [Protein]-L-serine <=> Dolichyl phosphate + G13027 (R07620, EC 2.4.1.109). Catalysed by dolichyl-phosphate-mannose-protein mannosyltransferase: DEHA2D06402g, DEHA2D10648g, DEHA2E07986g, DEHA2F04840g, DEHA2F05126g.
- GDP-D-mannose + G13027 <=> GDP + G10737 (R09300, EC 2.4.1.-). Catalysed by alpha 1,2-mannosyltransferase: DEHA2B09504g, DEHA2D15708g, DEHA2D15730g, DEHA2F16786g, DEHA2G06600g.
- GDP-D-mannose + G10737 <=> GDP + G10842 (R09301, EC 2.4.1.-). Catalysed by alpha 1,2-mannosyltransferase: DEHA2B09504g, DEHA2D15708g, DEHA2D15730g, DEHA2F16786g, DEHA2G06600g.
- GDP-D-mannose + G10842 <=> GDP + G10843 (R09302). Catalysed by alpha 1,3-mannosyltransferase: DEHA2C03476g, DEHA2C12078g.
- GDP-D-mannose + G10843 <=> GDP + G11055 (R09303, EC 2.4.1.-). Catalysed by alpha 1,3-mannosyltransferase: DEHA2C03476g, DEHA2C12078g.

Other genes on the map:
- DEHA2C03696g: DEHA2C03696p [K10970; EC 2.4.1.-]
